Histidine biosynthesis in Miltoncostaea marina SCSIO 60955

Genome GCF_018141525.1 (Actinomycetota); 11 of 11 orthologous groups present.

- PrsA, Phosphoribosylpyrophosphate synthetase (COG0462; EC 2.7.6.1): ITJ85_RS04195 (WP_246496315.1, 332 aa)
  D-ribose 5-phosphate + ATP = 5-phospho-alpha-D-ribose 1-diphosphate + AMP + H(+)
- HisG, ATP phosphoribosyltransferase (COG0040; EC 2.4.2.17): ITJ85_RS09420 (WP_217912847.1, 204 aa)
  1-(5-phospho-beta-D-ribosyl)-ATP + diphosphate = 5-phospho-alpha-D-ribose 1-diphosphate + ATP
- HisI2, Phosphoribosyl-ATP pyrophosphohydrolase (COG0140; EC 3.6.1.31): ITJ85_RS06995 (WP_217915635.1, 215 aa)
  1-(5-phospho-beta-D-ribosyl)-ATP + H2O = 1-(5-phospho-beta-D-ribosyl)-5'-AMP + diphosphate + H(+)
- HisI1, Phosphoribosyl-AMP cyclohydrolase (COG0139; EC 3.5.4.19): ITJ85_RS06995 (WP_217915635.1, 215 aa)
  1-(5-phospho-beta-D-ribosyl)-5'-AMP + H2O = 1-(5-phospho-beta-D-ribosyl)-5-[(5-phospho-beta-D-ribosylamino)methylideneamino]imidazole-4-carboxamide
- HisA, Phosphoribosylformimino-5-aminoimidazole carboxamide ribonucleotide (ProFAR) isomerase (COG0106; EC 5.3.1.16): ITJ85_RS09400 (WP_217912843.1, 247 aa)
  1-(5-phospho-beta-D-ribosyl)-5-[(5-phospho-beta-D-ribosylamino)methylideneamino]imidazole-4-carboxamide = 5-[(5-phospho-1-deoxy-D-ribulos-1-ylimino)methylamino]-1-(5-phospho-beta-D-ribosyl)imidazole-4-carboxamide
- HisF, Imidazole glycerol-phosphate, synthase subunit (COG0107; EC 4.3.2.10): ITJ85_RS09395 (WP_217912842.1, 251 aa)
  5-[(5-phospho-1-deoxy-D-ribulos-1-ylimino)methylamino]-1-(5-phospho-beta-D-ribosyl)imidazole-4-carboxamide + L-glutamine = D-erythro-1-(imidazol-4-yl)glycerol 3-phosphate + 5-amino-1-(5-phospho-beta-D-ribosyl)imidazole-4-carboxamide + L-glutamate + H(+)
- HisH, Imidazole glycerol-phosphate synthase, glutamine amidotransferase subunit (COG0118; EC 4.3.2.10): ITJ85_RS09405 (WP_217912844.1, 209 aa)
  5-[(5-phospho-1-deoxy-D-ribulos-1-ylimino)methylamino]-1-(5-phospho-beta-D-ribosyl)imidazole-4-carboxamide + L-glutamine = D-erythro-1-(imidazol-4-yl)glycerol 3-phosphate + 5-amino-1-(5-phospho-beta-D-ribosyl)imidazole-4-carboxamide + L-glutamate + H(+)
- HisB2, Imidazole glycerol-phosphate dehydratase (COG0131; EC 4.2.1.19): ITJ85_RS09410 (WP_217912845.1, 195 aa)
  D-erythro-1-(imidazol-4-yl)glycerol 3-phosphate = 3-(imidazol-4-yl)-2-oxopropyl phosphate + H2O
- HisB1/GmhB, Histidinol phosphatase, HAD superfamily (COG0241; EC 3.1.3.15): ITJ85_RS14910 (WP_217913893.1, 508 aa)
  L-histidinol phosphate + H2O = L-histidinol + phosphate
- HIS2, Histidinol phosphatase, PHP family (COG1387; EC 3.1.3.15): ITJ85_RS00140 (WP_217914329.1, 584 aa), ITJ85_RS04050 (WP_217915079.1, 286 aa)
  L-histidinol phosphate + H2O = L-histidinol + phosphate
- HisD, Histidinol dehydrogenase (COG0141; EC 1.1.1.23): ITJ85_RS09415 (WP_217912846.1, 421 aa)
  L-histidinol + 2 NAD(+) + H2O = L-histidine + 2 NADH + 3 H(+)
